Organism: Musa balbisiana
Source: MbalbisianaCyc enzyme list, placed on PMN pathways by enzyme name (computationally predicted pathway/genome database)

Reactions in order:
1. H2O + L-arginine => urea + L-ornithine (EC 3.5.3.1)
   enzyme: arginase, encoded by ITC1587_BCHR4_G10311, ITC1587_BCHR4_G10312, ITC1587_BCHR5_G12951
2. L-ornithine + 2-oxoglutarate => L-glutamate + L-glutamate 5-semialdehyde (EC 2.6.1.13)
   enzyme: ornithine aminotransferase, encoded by ITC1587_BCHR10_G31428, ITC1587_BCHR7_G19265
3. L-glutamate 5-semialdehyde <=> H+ + H2O + (S)-1-pyrroline-5-carboxylate (spontaneous)
4. (S)-1-pyrroline-5-carboxylate + NAD(P)H + 2 H+ => L-proline + NAD(P)+ (EC 1.5.1.2)
   enzyme: pyrroline-5-carboxylate reductase, encoded by ITC1587_BCHR11_G33837, ITC1587_BCHR11_G33838

Genes (7): ITC1587_BCHR4_G10311, ITC1587_BCHR4_G10312, ITC1587_BCHR5_G12951, ITC1587_BCHR10_G31428, ITC1587_BCHR7_G19265, ITC1587_BCHR11_G33837, ITC1587_BCHR11_G33838

This is the pathway L-arginine degradation VI (arginase 2 pathway)

Identifier: ARG-PRO-PWY
Pathway class: L-arginine Degradation
Linked pathways: L-proline -> L-proline degradation
Evidence in the reference record: computational

Summary (from the reference record of this pathway):
In AraCyc: The existence of this pathway in Arabidopsis is supported by literature evidence. Arabidopsis enzymes were found for each step of this pathway, suggesting its existence in this organism. However the pathway as it is presented remains to be confirmed. The computational assignment of enzymes and genes to the pathway remains to be validated. In the meantime, more information on curated enzymes from other species can be obtained by clicking on the pathway unification link to MetaCyc (see below).
